Porphyrin and chlorophyll metabolism in Collimonas fungivorans (strain Ter331)
Subsystem of Path2Models BMID000000142025, a genome-scale metabolic model of Collimonas fungivorans (strain Ter331). It holds 39 reactions and 33 genes.
The model assigns no subsystems; reactions are grouped by the KEGG pathway of their KEGG reaction, so a group may be only a fragment of its pathway. Arrows are two-way because the pipeline did not curate directions.

1. protoheme IX farnesyltransferase, EC 2.5.1.-
   H2O + heme b + Farnesyl diphosphate <-> diphosphate(3-) + ferroheme o  (intracellular)
   Genes: CFU_0564
   KEGG R07411

2. R07412
   ferroheme o <-> heme a  (intracellular)
   Genes: CFU_0563
   KEGG R07412

3. L-glutamate:tRNA(Glu) ligase (AMP-forming), EC 6.1.1.17, 6.1.1.24
   ATP + L-glutamate + tRNA(Glu) <-> diphosphate(3-) + AMP + L-glutamyl-tRNA(Glu)  (intracellular)
   Genes: CFU_3475 or MetaCyc_GJNH_1043_MONOMER or MetaCyc_GJNH_3504_MONOMER
   KEGG R05578

4. L-glutamate-semialdehyde: NADP+ oxidoreductase(L-glutamyl-tRNA(Glu)-forming), EC 1.2.1.70
   H(+) + NADPH + L-glutamyl-tRNA(Glu) <-> (S)-4-amino-5-oxopentanoic acid zwitterion + NADP(+) + tRNA(Glu)  (intracellular)
   Genes: CFU_3913 or MetaCyc_GJNH_3949_MONOMER
   KEGG R04109

5. (S)-4-Amino-5-oxopentanoate 4,5-aminomutase, EC 5.4.3.8
   5-aminolevulinate <-> (S)-4-amino-5-oxopentanoic acid zwitterion  (intracellular)
   Genes: CFU_0790 or MetaCyc_GJNH_796_MONOMER
   KEGG R02272

6. magnesium-protoporphyrin-IX 13-monomethyl ester,NADPH:oxygen oxidoreductase (hydroxylating), EC 1.14.13.81
   H2O + NADP(+) + 131-hydroxy-magnesium-protoporphyrin IX 13-monomethyl ester <-> H(+) + dioxygen + NADPH + magnesium-protoporphyrin IX 13-monomethyl ester  (intracellular)
   KEGG R06265

7. S-adenosyl-L-methionine:magnesium-protoporphyrin-IX O-methyltransferase, EC 2.1.1.11
   S-adenosyl-L-homocysteine + magnesium-protoporphyrin IX 13-monomethyl ester <-> S-adenosyl-L-methionine + Mg-protoporphyrin  (intracellular)
   KEGG R04237

8. coproporphyrinogen-III:S-adenosyl-L-methionine oxidoreductase(decarboxylating), EC 1.3.99.22
   2 CO(2) + 2 5'-deoxyadenosine + protoporphyrinogen(2-) + 2 L-methionine zwitterion <-> 2 S-adenosyl-L-methionine + coproporphyrinogen III(4-)  (intracellular)
   Genes: CFU_1824 or CFU_1051 or MetaCyc_GJNH_1836_MONOMER
   KEGG R06895

9. S-adenosyl-L-methionine:uroporphyrin-III C-methyltransferase, EC 2.1.1.107
   H(+) + 2 S-adenosyl-L-homocysteine + dihydrosirohydrochlorin <-> 2 S-adenosyl-L-methionine + uroporphyrinogen III(8-)  (intracellular)
   Genes: CFU_1412 or CFU_3512 or CFU_3972
   KEGG R03194

10. S-adenosyl-L-methionine:precorrin-4 C11 methyltransferase, EC 2.1.1.133
   H(+) + precorrin-5(8-) + S-adenosyl-L-homocysteine <-> precorrin-4(8-) + S-adenosyl-L-methionine  (intracellular)
   Genes: MetaCyc_GJNH_3541_MONOMER
   KEGG R05181

11. Uroporphyrinogen-III carboxy-lyase, EC 4.1.1.37
   4 H(+) + uroporphyrinogen III(8-) <-> 4 CO(2) + coproporphyrinogen III(4-)  (intracellular)
   Genes: CFU_4372 or MetaCyc_GJNH_4415_MONOMER
   KEGG R03197

12. Coproporphyrinogen:oxygen oxidoreductase(decarboxylating), EC 1.3.3.3
   2 H(+) + dioxygen + coproporphyrinogen III(4-) <-> 2 CO(2) + 2 H2O + protoporphyrinogen(2-)  (intracellular)
   Genes: CFU_1051 or CFU_1824 or MetaCyc_GJNH_1057_MONOMER
   KEGG R03220

13. Uroporphyrinogen I carboxy-lyase, EC 4.1.1.37
   4 H(+) + uroporphyrinogen I <-> 4 CO(2) + coproporphyrinogen I  (intracellular)
   Genes: CFU_4372 or MetaCyc_GJNH_4415_MONOMER
   KEGG R04972

14. protoporphyrinogen-IX:oxygen oxidoreductase, EC 1.3.3.4
   3 hydrogen peroxide + Protoporphyrin <-> protoporphyrinogen(2-) + 3 dioxygen  (intracellular)
   KEGG R03222

15. magnesium-protoporphyrin-IX 13-monomethyl ester,NADPH:oxygen oxidoreductase (hydroxylating), EC 1.14.13.81
   2 H2O + NADP(+) + 131-oxo-magnesium-protoporphyrin IX 13-monomethyl ester <-> H(+) + dioxygen + NADPH + 131-hydroxy-magnesium-protoporphyrin IX 13-monomethyl ester  (intracellular)
   KEGG R06266

16. magnesium-protoporphyrin-IX 13-monomethyl ester,NADPH:oxygen oxidoreductase (hydroxylating), EC 1.14.13.81
   2 H2O + NADP(+) + divinyl protochlorophyllide a <-> H(+) + dioxygen + NADPH + 131-oxo-magnesium-protoporphyrin IX 13-monomethyl ester  (intracellular)
   KEGG R06267

17. Hydroxymethylbilane hydro-lyase(cyclizing), EC 4.2.1.75
   H2O + uroporphyrinogen III(8-) <-> preuroporphyrinogen(8-)  (intracellular)
   Genes: CFU_1411
   KEGG R03165

18. porphobilinogen:(4-[2-carboxyethyl]-3-[carboxymethyl]pyrrol-2-yl)methyltransferase (hydrolysing), EC 2.5.1.61, 4.2.1.24, 4.3.1.8
   H2O + 4 porphobilinogen(1-) <-> 4 NH4(+) + preuroporphyrinogen(8-)  (intracellular)
   Genes: CFU_1410
   KEGG R00084

19. Magnesium-protoporphyrin IX chelatase, EC 6.6.1.1
   H2O + ATP + Mg(2+) + Protoporphyrin <-> 3 H(+) + ADP + phosphate + Mg-protoporphyrin  (intracellular)
   Genes: MetaCyc_GJNH_4206_MONOMER
   KEGG R03877

20. Chlorophyllide-a:NADP+ 7,8-oxidoreductase, EC 1.3.1.33
   H(+) + NADPH + monovinyl protochlorophyllide a <-> NADP(+) + chlorophyllide a  (intracellular)
   KEGG R03845

21. ATP-dependent ferredoxin:protochlorophyllide-a 7,8-oxidoreductase, EC 1.3.7.7
   reduced ferredoxin + 2 ATP + chlorophyllide a <-> oxidized ferredoxin + 2 ADP + 2 phosphate + monovinyl protochlorophyllide a  (intracellular)
   KEGG R06282

22. chlorophyllide-a:NADP+ oxidoreductase, EC 1.3.1.33, 1.3.1.75
   H(+) + NADPH + divinyl protochlorophyllide a <-> NADP(+) + monovinyl protochlorophyllide a  (intracellular)
   KEGG R06896

23. R05222, EC 2.7.7.62
   H(+) + GTP + adenosylcobinamide phosphate(1-) <-> diphosphate(3-) + adenosylcobinamide-GDP  (intracellular)
   KEGG R05222

24. R05223, EC 2.7.8.26
   H(+) + GMP(3-) + adenosylcobalamin <-> adenosylcobinamide-GDP + alpha-ribazole  (intracellular)
   KEGG R05223

25. R04594, EC 3.1.3.73
   alpha-ribazole + phosphate <-> alpha-ribazole 5'-phosphate(2-) + H2O  (intracellular)
   KEGG R04594

26. Nicotinate-nucleotide:dimethylbenzimidazole phospho-D-ribosyltransferase, EC 2.4.2.21
   H(+) + alpha-ribazole 5'-phosphate(2-) + nicotinate <-> 5,6-dimethylbenzimidazole + nicotinate beta-D-ribonucleotide  (intracellular)
   KEGG R04148

27. protoheme ferro-lyase (protoporphyrin-forming), EC 4.99.1.1
   2 H(+) + heme b <-> Fe(2+) + Protoporphyrin  (intracellular)
   Genes: CFU_3849 or MetaCyc_GJNH_3885_MONOMER
   KEGG R00310

28. 5-aminolevulinate hydro-lyase (adding 5-aminolevulinate and cyclizing; porphobilinogen-forming), EC 4.2.1.24
   H(+) + 2 H2O + porphobilinogen(1-) <-> 2 5-aminolevulinate  (intracellular)
   Genes: CFU_0435 or MetaCyc_GJNH_437_MONOMER
   KEGG R00036

29. sirohydrochlorin cobalt-lyase, EC 4.99.1.3
   H(+) + cobalt-sirohydrochlorin <-> Co(2+) + sirohydrochlorin  (intracellular)
   Genes: CFU_3517 or MetaCyc_GJNH_3546_MONOMER
   KEGG R05807

30. hydrogenobyrinic-acid-a,c-diamide:cobalt cobalt-ligase (ADP-forming), EC 6.6.1.2
   H2O + ATP + Co(2+) + hydrogenobyrinate a,c-diamide <-> 3 H(+) + ADP + phosphate + cob(II)yrinic acid a,c diamide(4-)  (intracellular)
   KEGG R05227

31. ATP:cob(I)yrinic acid-a,c-diamide Cobeta-adenosyltransferase, EC 2.5.1.17
   H(+) + ATP + Cob(I)yrinate a,c diamide <-> adenosylcob(III)yrinate a,c-diamide + triphosphate(4-)  (intracellular)
   Genes: CFU_0736
   KEGG R05220

32. R05225, EC 6.3.5.10
   4 H(+) + 4 ADP + adenosylcobyrate + 4 L-glutamate + 4 phosphate <-> adenosylcob(III)yrinate a,c-diamide + 4 H2O + 4 ATP + 4 L-glutamine zwitterion  (intracellular)
   Genes: MetaCyc_GJNH_4445_MONOMER
   KEGG R05225

33. R05224, EC 6.3.5.9
   2 H2O + 2 ATP + 2 L-glutamine zwitterion + hydrogenobyrinate <-> 2 H(+) + 2 ADP + 2 L-glutamate + 2 phosphate + hydrogenobyrinate a,c-diamide  (intracellular)
   Genes: MetaCyc_GJNH_4445_MONOMER
   KEGG R05224

34. ATP:cobinamide Cobeta-adenosyltransferase, EC 2.5.1.17
   H(+) + cob(I)inamide + ATP <-> triphosphate(4-) + adenosylcobinamide  (intracellular)
   Genes: CFU_0736 or MetaCyc_GJNH_742_MONOMER
   KEGG R07268

35. adenosylcobyric acid:(R)-1-aminopropan-2-ol ligase (ADP-forming), EC 6.3.1.10
   H(+) + adenosylcobinamide + ADP + phosphate <-> (2R)-2-hydroxypropylammonium + ATP + adenosylcobyrate  (intracellular)
   Genes: CFU_1172
   KEGG R07302

36. adenosylcobyric acid:(R)-1-aminopropan-2-yl phosphate ligase, EC 6.3.1.10
   H(+) + ADP + adenosylcobinamide phosphate(1-) + phosphate <-> (R)-1-ammoniopropan-2-yl phosphate(1-) + ATP + adenosylcobyrate  (intracellular)
   Genes: CFU_1172 or MetaCyc_GJNH_1179_MONOMER
   KEGG R06529

37. adenosylcobinamide amidohydrolase, EC 3.5.1.90
   H2O + adenosylcobinamide <-> (2R)-2-hydroxypropylammonium + adenosylcobyrate  (intracellular)
   Genes: CFU_1172
   KEGG R05226

38. ATP:cob(I)alamin Co-beta-adenosyltransferase, EC 2.5.1.17
   H(+) + ATP + cob(I)alamin <-> triphosphate(4-) + adenosylcobalamin  (intracellular)
   Genes: MetaCyc_GJNH_742_MONOMER
   KEGG R01492

39. Precorrin 8X 11,12-methylmutase, EC 5.4.1.2
   H(+) + precorrin-8X(7-) <-> hydrogenobyrinate  (intracellular)
   KEGG R05177